A KEGG organism pathway
Organism: Cervus canadensis (wapiti) (Eukaryotes > Animals > Mammals > Artiodactyla)
Genes are placed on KEGG's reference pathway by orthology. The organism may not use every step.

[Interactions and regulation (reference wiring, genes placed by orthology)]
* Key: -> activation, -| inhibition, => induced expression, =| repressed expression, --- binding, -+- dissociation, ..> indirect effect, -/- lost interaction, ... state change.
* Acetylcholine -> CHRM1 group (CHRM1, CHRM2, CHRM3, CHRM4, CHRM5)
* L-Adrenaline/L-Noradrenaline -> ADRA1A group (ADRA1A, ADRA1B, ADRA1D, ADRA2A, ADRA2B, ADRA2C, ADRB1, ADRB2, ADRB3)
* Dopamine -> DRD1 group (DRD1, DRD2, DRD3, DRD4, DRD5)
* GHRL -> GHSR
* POMC/122422170 [POMC] -> MC2R/MC3R/MC4R
* PRSS2 group (PRSS2, F2, PLG, GZMA, 122438736 [PRSS1_2_3], 122438737 [PRSS1_2_3], 122454920 [CTSG], 122454921 [CTSG], 122454927 [CTSG], 122455212 [CTSG], 122454355 [GZMA]) -> F2R group (F2R, F2RL1, F2RL2, F2RL3, 122455219 [F2RL1])
* UTS2B -> UTS2R
* AVP -> AVPR1A/AVPR1B/AVPR2
* Anandamide/2-Arachidonoylglycerol -> CNR1/CNR2
* 2-Acetyl-1-alkyl-sn-glycero-3-phosphocholine -> PTAFR
* CALCB group (CALCB, ADM2, IAPP, 122450297 [CALC]) -> CALCR/CALCRL
* CRH group (CRH, UCN, UCN2, UCN3) -> CRHR1/CRHR2
* Calcitonin -> CALCR/CALCRL
* SLURP1 group (SLURP1, LYPD6, LYPD6B, 122451251 [LYNX1]) -> CHRNA1 group (CHRNA1, CHRNA2, CHRNA3, CHRNA4, CHRNA5, CHRNA6, CHRNA9, CHRNA10, CHRNB1, CHRNB2, CHRNB3, CHRNB4, CHRND, CHRNE, 122419734 [CHRNA7], 122426265 [CHRNG])
* N-Acetylaspartylglutamate -> GRIN1 group (GRIN1, GRIN2A, GRIN2B, GRIN2C, GRIN2D, GRIN3A)
* 4-Aminobutanoate -> GABRA5 group (GABRA5, GABRA2, GABRA4, GABRA3, GABRA1, GABRA6, GABRB3, GABRB1, GABRB2, GABRD, GABRE, GABRG1, GABRG2, GABRP, GABRR1, GABRR3, GABRQ, 122454822 [GABRG], 122422744 [GABRR])
* Acetylcholine -> CHRNA1 group
* Serotonin -> HTR1E group (HTR1E, HTR1B, HTR1D, HTR1F, HTR1A, HTR2B, HTR2C, HTR2A, HTR4, HTR5A, HTR6, HTR7, 122453991 [HTR5])
* Histamine -> HRH1 group (HRH1, HRH2, HRH3, HRH4)
* MLN -> MLNR
* NMU/NMS -> NMUR1/NMUR2
* NPFF/NPVF -> NPFFR1/NPFFR2
* PRLH -> PRLHR
* PMCH -> MCHR1/MCHR2
* GNRH1/122448605 [GNRH] -> GNRHR
* TRH -> TRHR
* GIP -> GIPR
* GCG -> GCGR
* GCG -> GLP1R/GLP2R
* ATP/UTP/ADP -> P2RX1 group (P2RX1, P2RX2, P2RX3, P2RX4, P2RX5, P2RX7, P2RX6)
* L-Glutamate -> GRIA1 group (GRIA1, GRIA2, GRIA3, GRIA4, GRIK1, GRIK2, GRIK3, GRIK4, GRIK5, GRID1, GRID2, GRIN1, GRIN2A, GRIN2B, GRIN2C, GRIN2D, GRIN3A)
* L-Aspartate -> GRIA1 group
* L-Cysteate -> GRIA1 group
* L-Homocysteic acid -> GRIA1 group
* AGT -> AGTR1/AGTR2
* APLN -> APLNR
* NPY/PPY/122440766 [PYY] -> NPY1R group (NPY1R, NPY2R, NPY4R2, NPY5R, GPR83)
* NPB -> NPBWR1/NPBWR2
* NPS -> NPSR1
* CGA/122449872 [FSHB]/122449873 [FSHB] -> FSHR
* CGA/122420964 [LHB] -> LHCGR
* TSHB/CGA -> TSHR
* GPHA2/GPHB5 -> TSHR
* Melatonin -> MTNR1A/MTNR1B/GPR50
* 1-Acyl-sn-glycerol 3-phosphate -> LPAR4 group (LPAR4, LPAR1, LPAR2, LPAR3)
* GHRH -> GHRHR
* PTH/PTH2 -> PTH1R/PTH2R
* ADCYAP1 -> ADCYAP1R1
* Glycine -> GLRA1 group (GLRA1, GLRA2, GLRA3, GLRB)
* beta-Alanine -> GLRA1 group
* Taurine -> GLRA1 group
* N-Arachidonyldopamine -> TRPV1
* NMB/GRP -> NMBR/GRPR/BRS3
* KNG1 -> BDKRB1/BDKRB2
* C3 -> C3AR1
* Bombesin -> NMBR/GRPR/BRS3
* NTS -> NTSR1/NTSR2
* POMC/PDYN/122422170 [POMC] -> OPRD1 group (OPRD1, OPRK1, OPRM1, OPRL1)
* Morphine -> OPRD1 group
* Endomorphin-1/Endomorphin-2 -> OPRD1 group
* Prostaglandin D2 -> PTGDR
* Prostaglandin E2 -> PTGER1 group (PTGER1, PTGER2, PTGER3, PTGER4)
* Sphingosine 1-phosphate/Sphinganine 1-phosphate -> S1PR1 group (S1PR1, S1PR3, S1PR2, S1PR4, S1PR5)
* Leukotriene B4 -> LTB4R/LTB4R2
* SCT -> SCTR
* VIP -> VIPR1/VIPR2
* N-Oleoyldopamine -> TRPV1
* Anandamide -> TRPV1
* Porphyrin -> TSPO
* Palmitoylethanolamide -> TRPV1
* C5 -> C5AR1
* CCK -> CCKAR/CCKBR
* OXT -> OXTR
* SST/122451833 [CORT] -> SSTR1 group (SSTR1, SSTR2, SSTR3, SSTR5)
* HCRT -> HCRTR1/HCRTR2
* Prostaglandin F2alpha -> PTGFR
* Prostaglandin I2 -> PTGIR
* Thromboxane A2 -> TBXA2R
* AGT -> MAS1
* RLN3/INSL3/INSL5 -> RXFP1 group (RXFP1, RXFP2, RXFP3, RXFP4, 122454938 [RXFP3])
* L-Glutamate/L-Aspartate/L-Cysteate -> GRM1 group (GRM1, GRM2, GRM3, GRM4, GRM5, GRM6, GRM7, GRM8)
* 122439621 [GH] -> GHR
* Cortisol -> 122439762 [NR3C1]
* Triiodothyronine/Thyroxine -> THRB
* EDN1/EDN2/EDN3 -> EDNRA/EDNRB
* GAL -> GALR1/GALR2/GALR3
* SPX -> GALR1/GALR2/GALR3
* TAC1/TAC4 -> TACR1
* TAC1 -> TACR2
* TAC3 -> TACR3
* Adenosine -> ADORA1 group (ADORA1, ADORA2A, ADORA2B, ADORA3)
* ATP/UTP/ADP -> P2RY2 group (P2RY2, P2RY1, P2RY4, P2RY6, LPAR6, LPAR4, GPR35, P2RY14, P2RY8, P2RY11, P2RY13, 122435930 [P2RY10])
* Leukotriene C4/Leukotriene D4/Leukotriene E4 -> CYSLTR1/CYSLTR2
* 4-Aminobutanoate -> GABBR1/GABBR2/GPR156
* LEP -> LEPR
* 122429197 [PRL] group (122429197 [PRL], 122429220 [PRL], 122429221 [PRL], 122429565 [PRL], 122429567 [PRL], 122429568 [PRL], 122429569 [PRL], 122429627 [PRL], 122429646 [PRL], 122429670 [PRL], 122429675 [PRL], 122429699 [PRL], 122429740 [PRL], 122429741 [PRL], 122429742 [PRL], 122429748 [PRL], 122429749 [PRL], 122429770 [PRL], 122429797 [PRL], 122429800 [PRL], 122429823 [PRL], 122429838 [PRL]) -> PRLR
* Progesterone -> PGRMC1/PGRMC2/122434809 [PGRMC1_2]
* Progesterone -> PAQR9
* Progesterone -> PGRMC1/PGRMC2/122434809 [PGRMC1_2]

[Genes]
* 122438736: cationic trypsin isoform X1 [K01312; EC 3.4.21.4]
* 122438737: cationic trypsin isoform X1 [K01312; EC 3.4.21.4]
* PRSS2 (122438741): trypsin-2 [K01312; EC 3.4.21.4]
* F2 (122449815): prothrombin [K01313; EC 3.4.21.5]
* PLG (122434049): plasminogen isoform X1 [K01315; EC 3.4.21.7]
* 122454920: cathepsin G-like [K01319; EC 3.4.21.20]
* 122454921: cathepsin G-like [K01319; EC 3.4.21.20]
* 122454927: cathepsin G-like [K01319; EC 3.4.21.20]
* 122455212: cathepsin G-like isoform X1 [K01319; EC 3.4.21.20]
* 122454355: granzyme A [K01352; EC 3.4.21.78]
* GZMA (122454601): granzyme A [K01352; EC 3.4.21.78]
* KNG1 (122444813): kininogen-1 isoform X1 [K03898]
* F2R (122442989): proteinase-activated receptor 1 [K03914]
* BDKRB1 (122455157): B1 bradykinin receptor [K03915]
* BDKRB2 (122455158): B2 bradykinin receptor [K03916]
* C3 (122440309): complement C3 [K03990]
* C5 (122432010): complement C5 [K03994]
* C3AR1 (122423851): C3a anaphylatoxin chemotactic receptor [K04009]
* C5AR1 (122420396): C5a anaphylatoxin chemotactic receptor 1 [K04010]
* CHRM1 (122431344): muscarinic acetylcholine receptor M1 [K04129]
* CHRM2 (122438688): muscarinic acetylcholine receptor M2 [K04130]
* CHRM3 (122446587): muscarinic acetylcholine receptor M3 [K04131]
* CHRM4 (122449503): muscarinic acetylcholine receptor M4 [K04132]
* CHRM5 (122443335): muscarinic acetylcholine receptor M5 [K04133]
* ADRA1A (122431856): alpha-1A adrenergic receptor isoform X1 [K04135]
* ADRA1B (122439616): alpha-1B adrenergic receptor [K04136]
* ADRA1D (122448432): alpha-1D adrenergic receptor [K04137]
* ADRA2A (122446360): adrenergic receptor alpha-2A [K04138]
* ADRA2B (122441356): adrenergic receptor alpha-2B [K04139]
* ADRA2C (122428358): adrenergic receptor alpha-2C [K04140]
* ADRB1 (122446563): beta-1 adrenergic receptor [K04141]
* ADRB2 (122439736): beta-2 adrenergic receptor [K04142]
* ADRB3 (122432611): beta-3 adrenergic receptor isoform X1 [K04143]
* DRD1 (122442975): D(1A) dopamine receptor [K04144]
* DRD2 (122449743): D(2) dopamine receptor [K04145]
* DRD3 (122445563): dopamine receptor D3 [K04146]
* DRD4 (122430586): dopamine receptor D4 [K04147]
* HRH1 (122424819): histamine H1 receptor [K04149]
* HRH2 (122442971): histamine H2 receptor [K04150]
* HRH3 (122448870): histamine receptor H3 [K04151]
* HRH4 (122425836): histamine receptor H4 [K04152]
* HTR1E (122422731): 5-hydroxytryptamine receptor 1 [K04153]
* HTR1B (122422867): 5-hydroxytryptamine receptor 1 [K04153]
* HTR1D (122426384): 5-hydroxytryptamine receptor 1 [K04153]
* HTR1F (122428845): 5-hydroxytryptamine receptor 1 [K04153]
* HTR1A (122454508): 5-hydroxytryptamine receptor 1 [K04153]
* HTR2B (122426166): 5-hydroxytryptamine receptor 2B isoform X1 [K04157]
* HTR2C (122434863): 5-hydroxytryptamine receptor 2C isoform X1 [K04157]
* HTR2A (122447526): 5-hydroxytryptamine receptor 2A [K04157]
* HTR4 (122439737): 5-hydroxytryptamine receptor 4 isoform X1 [K04160]
* HTR5A (122438015): 5-hydroxytryptamine receptor 5A [K04161]
* 122453991: 5-hydroxytryptamine receptor 5B-like [K04161]
* HTR6 (122426036): 5-hydroxytryptamine receptor 6 [K04162]
* HTR7 (122446158): 5-hydroxytryptamine receptor 7 isoform X1 [K04163]
* AGTR1 (122445077): type-1 angiotensin II receptor [K04166]
* AGTR2 (122435058): angiotensin II receptor type 2 [K04167]
* NMBR (122434160): neuromedin B receptor [K04168]
* GRPR (122434822): gastrin-releasing peptide receptor [K04169]
* BRS3 (122435972): bombesin receptor subtype-3 [K04170]
* APLNR (122449822): apelin receptor [K04174]
* CCKAR (122422230): cholecystokinin receptor type A [K04194]
* CCKBR (122450372): gastrin/cholecystokinin type B receptor isoform X1 [K04195]
* EDNRA (122451896): endothelin-1 receptor [K04197]
* EDNRB (122447444): endothelin receptor type B [K04198]
* MC2R (122425747): adrenocorticotropic hormone receptor [K04200]
* MC3R (122448374): melanocortin 3 receptor [K04201]
* MC4R (122425604): melanocortin 4 receptor [K04202]
* NPY1R (122422371): neuropeptide Y receptor type 1 [K04204]
* NPY2R (122452826): neuropeptide Y receptor type 2 [K04205]
* NPY4R2 (122446626): neuropeptide Y receptor type 4 [K04206]
* NPY5R (122422223): neuropeptide Y receptor type 5 [K04207]
* GPR83 (122450444): G protein-coupled receptor 83 [K04210]
* NTSR1 (122448601): neurotensin receptor type 1 [K04211]
* NTSR2 (122442656): neurotensin receptor 2 [K04212]
* OPRD1 (122426681): delta-type opioid receptor isoform X1 [K04213]
* OPRK1 (122451392): kappa-type opioid receptor [K04214]
* OPRM1 (122433885): mu-type opioid receptor [K04215]
* OPRL1 (122448078): nociceptin receptor [K04216]
* SSTR1 (122419666): somatostatin receptor 1 [K04217]
* SSTR2 (122431838): somatostatin receptor 2 [K04218]
* SSTR3 (122424067): somatostatin receptor 3 [K04219]
* SSTR5 (122433593): somatostatin receptor 5 [K04221]
* TACR1 (122441461): substance-P receptor [K04222]
* TACR2 (122446472): substance-K receptor isoform X1 [K04223]
* TACR3 (122422257): neuromedin-K receptor [K04224]
* AVPR1A (122427609): vasopressin V1a receptor [K04226]
* AVPR1B (122451771): vasopressin V1b receptor [K04227]
* AVPR2 (122435276): vasopressin V2 receptor [K04228]
* OXTR (122424245): oxytocin receptor [K04229]
* GALR1 (122425614): galanin receptor 1 [K04230]
* GALR2 (122442094): galanin receptor 2 [K04231]
* GALR3 (122423940): galanin receptor 3 [K04232]
* F2RL1 (122442990): coagulation factor II (thrombin) receptor-like 1 [K04234]
* 122455219: coagulation factor II (thrombin) receptor-like 1 [K04234]
* F2RL2 (122442988): coagulation factor II (thrombin) receptor-like 2 [K04235]
* F2RL3 (122439370): proteinase-activated receptor 4 [K04236]
* HCRTR1 (122426470): hypocretin (orexin) receptor 1 [K04238]
* HCRTR2 (122429630): hypocretin (orexin) receptor 2 [K04239]
* NPFFR1 (122446815): neuropeptide FF receptor 1 [K04240]
* UTS2R (122438866): urotensin 2 receptor [K04241]
* FSHR (122441661): follicle-stimulating hormone receptor isoform X1 [K04247]
* LHCGR (122441659): lutropin-choriogonadotropic hormone receptor isoform X1 [K04248]
* TSHR (122443923): thyrotropin receptor [K04249]
* PTGER1 (122440558): prostaglandin E2 receptor EP1 subtype isoform X1 [K04258]
* PTGER2 (122443032): prostaglandin E2 receptor EP2 subtype [K04259]
* PTGER3 (122436829): prostaglandin E2 receptor EP3 subtype isoform X1 [K04260]
* PTGER4 (122454356): prostaglandin E receptor 4 [K04261]
* PTGFR (122436788): prostaglandin F2-alpha receptor [K04262]
* PTGIR (122421556): prostacyclin receptor [K04263]
* TBXA2R (122440205): thromboxane A2 receptor [K04264]
* ADORA1 (122451977): adenosine receptor A1 isoform X1 [K04265]
* ADORA2A (122419704): adenosine receptor A2a [K04266]
* ADORA2B (122444716): adenosine receptor A2b [K04267]
* ADORA3 (122436540): adenosine receptor A3 isoform X1 [K04268]
* P2RY2 (122450088): P2Y purinoceptor 2 [K04269]
* P2RY1 (122445020): P2Y purinoceptor 1 [K04270]
* P2RY4 (122434482): P2Y purinoceptor 4 [K04271]
* P2RY6 (122450355): P2Y purinoceptor 6 [K04272]
* LPAR6 (122447604): lysophosphatidic acid receptor 6 [K04273]
* 122435930: P2Y purinoceptor 10 [K04274]
* LPAR4 (122435397): lysophosphatidic acid receptor 4 [K04275]
* GPR35 (122437327): C-X-C chemokine receptor type 8 [K04276]
* CNR1 (122422866): cannabinoid receptor 1 [K04277]
* CNR2 (122426827): cannabinoid receptor 2 [K04278]
* PTAFR (122426625): platelet-activating factor receptor isoform X1 [K04279]
* GNRHR (122428314): gonadotropin-releasing hormone receptor [K04280]
* TRHR (122451120): thyrotropin-releasing hormone receptor [K04282]
* GHSR (122444931): growth hormone secretagogue receptor [K04284]
* MTNR1A (122432451): melatonin receptor type 1A [K04285]
* MTNR1B (122431260): melatonin receptor type 1B [K04286]
* GPR50 (122435430): G protein-coupled receptor 50 [K04287]
* S1PR1 (122436626): sphingosine 1-phosphate receptor 1 [K04288]
* LPAR1 (122432004): lysophosphatidic acid receptor 1 [K04289]
* S1PR3 (122431764): sphingosine 1-phosphate receptor 3 [K04290]
* LPAR2 (122440799): lysophosphatidic acid receptor 2 isoform X1 [K04291]
* S1PR2 (122440438): sphingosine 1-phosphate receptor 2 [K04292]
* S1PR4 (122440201): sphingosine 1-phosphate receptor 4 [K04293]
* LPAR3 (122436761): lysophosphatidic acid receptor 3 [K04294]
* S1PR5 (122440419): sphingosine 1-phosphate receptor 5 [K04295]
* LTB4R (122443151): leukotriene B4 receptor 1 [K04296]
* LTB4R2 (122443152): leukotriene B4 receptor 2 [K04297]
* P2RY14 (122445035): P2Y purinoceptor 14 [K04299]
* MAS1 (122434211): proto-oncogene Mas [K04303]
* RXFP1 (122439924): relaxin family peptide receptor 1 [K04306]
* RXFP2 (122447424): relaxin family peptide receptor 2 [K04307]
* PRLHR (122446335): prolactin releasing hormone receptor [K04314]
* MCHR1 (122424016): melanin-concentrating hormone receptor 1 [K04320]
* CYSLTR1 (122435828): cysteinyl leukotriene receptor 1 [K04322]
* CYSLTR2 (122447498): cysteinyl leukotriene receptor 2 [K04323]
* PTGDR (122443485): prostaglandin D2 receptor [K04332]
* CALCR (122438097): calcitonin receptor [K04576]
* CALCRL (122453569): calcitonin receptor-like [K04577]
* CRHR1 (122440095): corticotropin-releasing factor receptor 1 isoform X1 [K04578]
* CRHR2 (122438423): C [K04579]
* GIPR (122420387): gastric inhibitory polypeptide receptor [K04580]
* GLP1R (122429794): glucagon-like peptide 1 receptor [K04581]
* GLP2R (122445235): glucagon-like peptide 2 receptor [K04582]
* GCGR (122438464): glucagon receptor [K04583]
* GHRHR (122437777): growth hormone releasing hormone receptor [K04584]
* PTH1R (122424801): parathyroid hormone receptor 1 [K04585]
* PTH2R (122426330): parathyroid hormone receptor 2 [K04586]
* ADCYAP1R1 (122438418): pituitary adenylate cyclase-activating polypeptide type I receptor isoform X1 [K04587]
* SCTR (122453858): secretin receptor [K04588]
* VIPR1 (122424926): vasoactive intestinal peptide receptor 1 [K04589]
* VIPR2 (122438823): vasoactive intestinal polypeptide receptor 2 [K04590]
* GRM1 (122434178): metabotropic glutamate receptor 1 isoform X1 [K04603]
* GRM5 (122430926): metabotropic glutamate receptor 5 isoform X1 [K04604]
* GRM2 (122425110): metabotropic glutamate receptor 2 [K04605]
* GRM3 (122438237): metabotropic glutamate receptor 3 [K04606]
* GRM4 (122429883): metabotropic glutamate receptor 4 isoform X1 [K04607]
* GRM6 (122440962): metabotropic glutamate receptor 6 [K04608]
* GRM7 (122424912): metabotropic glutamate receptor 7 [K04609]
* GRM8 (122438597): metabotropic glutamate receptor 8 isoform X1 [K04610]
* GABBR1 (122429566): gamma-aminobutyric acid type B receptor [K04615]
* GABBR2 (122452804): gamma-aminobutyric acid type B receptor [K04615]
* GPR156 (122445588): gamma-aminobutyric acid type B receptor-like [K04617]
* CHRNA1 (122453955): nicotinic acetylcholine receptor alpha-1 [K04803]
* CHRNA2 (122431821): nicotinic acetylcholine receptor alpha-2 [K04804]
* CHRNA3 (122455224): neuronal acetylcholine receptor subunit alpha-3 [K04805]
* CHRNA4 (122448772): neuronal acetylcholine receptor subunit alpha-4 isoform X1 [K04806]
* CHRNA5 (122455226): nicotinic acetylcholine receptor alpha-5 [K04807]
* CHRNA6 (122432438): neuronal acetylcholine receptor subunit alpha-6 [K04808]
* 122419734: neuronal acetylcholine receptor subunit alpha-7 isoform X1 [K04809]
* CHRNA9 (122422366): nicotinic acetylcholine receptor alpha-9 [K04810]
* CHRNA10 (122449428): nicotinic acetylcholine receptor alpha-10 [K04811]
* CHRNB1 (122445944): nicotinic acetylcholine receptor beta-1 [K04812]
* CHRNB2 (122432950): neuronal acetylcholine receptor subunit beta-2 [K04813]
* CHRNB3 (122432436): nicotinic acetylcholine receptor beta-3 [K04814]
* CHRNB4 (122455225): neuronal acetylcholine receptor subunit beta-4 isoform X1 [K04815]
* CHRND (122426309): nicotinic acetylcholine receptor delta [K04816]
* CHRNE (122446503): nicotinic acetylcholine receptor epsilon [K04817]
* 122426265: nicotinic acetylcholine receptor gamma [K04818]
* NMUR1 (122426829): neuromedin U receptor 1 [K05052]
* NMUR2 (122439191): neuromedin U receptor 2 [K05053]
* MCHR2 (122422540): melanin-concentrating hormone receptor 2 [K05054]
* LEPR (122436864): leptin receptor [K05062]
* GHR (122454465): growth hormone receptor isoform X1 [K05080]
* PRLR (122454276): prolactin receptor isoform X1 [K05081]
* GABRA5 (122419745): gamma-aminobutyric acid receptor subunit alpha [K05175]
* GABRA2 (122422155): gamma-aminobutyric acid receptor subunit alpha [K05175]
* GABRA4 (122422377): gamma-aminobutyric acid receptor subunit alpha [K05175]
* GABRA3 (122435833): gamma-aminobutyric acid receptor subunit alpha [K05175]
* GABRA1 (122439600): gamma-aminobutyric acid receptor subunit alpha [K05175]
* GABRA6 (122439601): gamma-aminobutyric acid receptor subunit alpha [K05175]
* GABRB3 (122419696): gamma-aminobutyric acid receptor subunit beta [K05181]
* GABRB1 (122422327): gamma-aminobutyric acid receptor subunit beta [K05181]
* GABRB2 (122439603): gamma-aminobutyric acid receptor subunit beta [K05181]
* GABRD (122452066): gamma-aminobutyric acid receptor subunit delta [K05184]
* GABRE (122435097): gamma-aminobutyric acid receptor subunit epsilon [K05185]
* GABRG1 (122422361): gamma-aminobutyric acid receptor subunit gamma [K05186]
* GABRG2 (122439597): gamma-aminobutyric acid receptor subunit gamma [K05186]
* 122454822: gamma-aminobutyric acid receptor subunit gamma [K05186]
* GABRP (122454325): gamma-aminobutyric acid receptor subunit pi [K05189]
* GABRR1 (122422550): gamma-aminobutyric acid receptor subunit rho [K05190]
* 122422744: gamma-aminobutyric acid receptor subunit rho [K05190]
* GABRR3 (122428889): gamma-aminobutyric acid receptor subunit rho [K05190]
* GABRQ (122435494): gamma-aminobutyric acid receptor subunit theta [K05192]
* GLRA1 (122439192): glycine receptor alpha-1 [K05193]
* GLRA2 (122434879): glycine receptor alpha-2 [K05194]
* GLRA3 (122453348): glycine receptor alpha-3 [K05195]
* GLRB (122453596): glycine receptor beta [K05196]
* GRIA1 (122439666): glutamate receptor 1 isoform X1 [K05197]
* GRIA2 (122453582): glutamate receptor 2 isoform X1 [K05198]
* GRIA3 (122434322): glutamate receptor 3 [K05199]
* GRIA4 (122449928): glutamate receptor 4 isoform X1 [K05200]
* GRIK1 (122428892): glutamate receptor ionotropic, kainate 1 isoform X1 [K05201]
* GRIK2 (122422647): glutamate receptor ionotropic, kainate 2 isoform X1 [K05202]
* GRIK3 (122437213): glutamate receptor ionotropic, kainate 3 isoform X1 [K05203]
* GRIK4 (122450259): glutamate receptor ionotropic, kainate 4 isoform X1 [K05204]
* GRIK5 (122420163): glutamate receptor ionotropic, kainate 5 isoform X1 [K05205]
* GRID1 (122446254): glutamate receptor delta-1 subunit [K05206]
* GRID2 (122422270): glutamate receptor delta-2 subunit [K05207]
* GRIN1 (122442399): glutamate receptor ionotropic, NMDA 1 isoform X1 [K05208]
* GRIN2A (122433444): glutamate receptor ionotropic, NMDA 2A [K05209]
* GRIN2B (122423939): glutamate receptor ionotropic, NMDA 2B [K05210]
* GRIN2C (122435222): glutamate receptor ionotropic, NMDA 2C isoform X1 [K05211]
* GRIN2D (122421596): glutamate receptor ionotropic, NMDA 2D [K05212]
* GRIN3A (122431958): glutamate receptor ionotropic, NMDA 3A [K05213]
* P2RX1 (122447252): P2X purinoceptor 1 [K05215]
* P2RX2 (122419908): P2X purinoceptor 2 isoform X1 [K05216]
* P2RX3 (122449762): P2X purinoceptor 3 [K05217]
* P2RX4 (122423748): P2X purinoceptor 4 isoform X1 [K05218]
* P2RX5 (122447232): P2X purinoceptor 5 isoform X1 [K05219]
* P2RX7 (122423712): P2X purinoceptor 7 isoform X1 [K05220]
* P2RX6 (122455108): P2X purinoceptor 6 isoform X1 [K05221]
* TRPV1 (122447317): transient receptor potential cation channel subfamily V member 1 [K05222]
* NMB (122454873): neuromedin B [K05223]
* GRP (122425555): gastrin-releasing peptide [K05224]
* APLN (122435202): apelin [K05225]
* CCK (122424669): cholecystokinin [K05226]
* EDN3 (122448690): endothelin-3 [K05227]
* 122422170: pro-opiomelanocortin-like [K05228]
* POMC (122441991): pro-opiomelanocortin [K05228]
* PMCH (122423407): pro-melanin-concentrating hormone [K05229]
* NPY (122437784): neuropeptide Y [K05232]
* 122440766: peptide YY [K05233]
* PPY (122443264): pancreatic polypeptide [K05234]
* NTS (122427139): neurotensin [K05235]
* SST (122444805): somatostatin [K05237]
* 122451833: cortistatin [K05238]
* TAC1 (122437743): tachykinin 1 [K05239]
* TAC3 (122427508): tachykinin 3 [K05240]
* TAC4 (122444911): tachykinin 4 [K05241]
* AVP (122448680): vasopressin-neurophysin 2-copeptin [K05242]
* OXT (122448222): oxytocin-neurophysin 1 [K05243]
* GAL (122431022): galanin [K05244]
* HCRT (122443541): hypocretin (orexin) neuropeptide [K05246]
* NPFF (122427087): neuropeptide FF-amide peptide [K05247]
* NMU (122428311): neuromedin U [K05249]
* 122449872: follitropin subunit beta-like [K05250]
* 122449873: follitropin subunit beta [K05250]
* TSHB (122435876): thyrotropin subunit beta [K05251]
* GNRH1 (122431922): gonadotropin-releasing hormone [K05252]
* 122448605: gonadotropin-releasing hormone [K05252]
* TRH (122424788): thyrotropin-releasing hormone [K05253]
* GHRL (122424693): ghrelin [K05254]
* CRH (122451098): corticoliberin [K05256]
* UCN2 (122424940): urocortin 2/3 [K05257]
* UCN3 (122448771): urocortin 2/3 [K05257]
* GIP (122444822): gastric inhibitory polypeptide [K05258]
* GCG (122453712): pro-glucagon isoform X1 [K05259]
* GHRH (122448797): growth hormone-releasing hormone [K05260]
* PTH (122450417): parathyroid hormone [K05261]
* ADCYAP1 (122425591): pituitary adenylate cyclase-activating polypeptide [K05262]
* SCT (122430592): secretin [K05263]
* VIP (122434021): VIP peptides isoform X1 [K05264]
* MLN (122430131): motilin [K05265]
* MLNR (122447353): motilin receptor [K05266]
* NPB (122438554): preproneuropeptide B [K05267]
* NPBWR1 (122451303): neuropeptides B/W receptor 1 [K05268]
* PRLH (122437298): prolactin-releasing peptide [K05269]
* LEP (122438607): leptin isoform X1 [K05424]
* 122439621: somatotropin [K05438]
* 122429197: prolactin isoform X1 [K05439]
* 122429220: placental prolactin-related protein 3-like [K05439]
* 122429221: placental prolactin-related protein 3-like [K05439]
* 122429565: chorionic somatomammotropin hormone 1-like isoform X1 [K05439]
* 122429567: placental prolactin-related protein 3-like [K05439]
* 122429568: placental prolactin-related protein 3-like [K05439]
* 122429569: chorionic somatomammotropin hormone 2-like [K05439]
* 122429627: placental prolactin-related protein 3-like [K05439]
* 122429646: chorionic somatomammotropin hormone 2-like [K05439]
* 122429670: placental prolactin-related protein 3-like [K05439]
* 122429675: placental prolactin-related protein 1-like [K05439]
* 122429699: placental prolactin-related protein 3-like [K05439]
* 122429740: chorionic somatomammotropin hormone 2-like [K05439]
* 122429741: placental prolactin-related protein 3-like [K05439]
* 122429742: placental prolactin-related protein 1-like [K05439]
* 122429748: placental prolactin-related protein 3-like [K05439]
* 122429749: placental prolactin-related protein 1-like [K05439]
* 122429770: placental prolactin-related protein 3-like [K05439]
* 122429797: placental prolactin-related protein 3-like [K05439]
* 122429800: placental prolactin-related protein 4-like [K05439]
* 122429823: placental prolactin-related protein 3-like [K05439]
* 122429838: placental prolactin-related protein 3-like [K05439]
* TSPO (122423296): translocator protein [K05770]
* 122439762: glucocorticoid receptor isoform X1 [K05771]
* DRD5 (122428245): D(1B) dopamine receptor [K05840]
* IAPP (122423960): islet amyloid polypeptide [K08039]
* THRB (122432500): thyroid hormone receptor beta [K08362]
* NPFFR2 (122428483): neuropeptide FF receptor 2 [K08375]
* NPSR1 (122438396): neuropeptide S receptor [K08376]
* NPBWR2 (122448082): neuropeptides B/W receptor 2 [K08377]
* P2RY8 (122434359): P2Y purinoceptor 8 [K08386]
* P2RY11 (122440441): P2Y purinoceptor 11 [K08387]
* P2RY13 (122445038): P2Y purinoceptor 13 [K08388]
* RXFP3 (122454365): relaxin family peptide receptor 3 [K08397]
* 122454938: relaxin family peptide receptor 3 [K08397]
* RXFP4 (122427108): relaxin family peptide receptor 4 [K08398]
* 122420964: lutropin subunit beta isoform X1 [K08521]
* CGA (122422505): glycoprotein hormones alpha chain isoform X1 [K08522]
* AGT (122446567): angiotensinogen [K09821]
* CALCB (122450127): calcitonin gene-related peptide 2 isoform X1 [K12332]
* 122450297: calcitonin receptor-stimulating peptide 2 [K12332]
* PDYN (122448075): proenkephalin-B [K15840]
* EDN1 (122429914): endothelin-1 [K16366]
* EDN2 (122437139): endothelin-2 [K16367]
* 122434809: membrane-associated progesterone receptor component [K17278]
* PGRMC1 (122435734): membrane-associated progesterone receptor component [K17278]
* PGRMC2 (122452802): membrane-associated progesterone receptor component [K17278]
* INSL3 (122440726): insulin-like 3 [K21999]
* RLN3 (122440544): relaxin 3 [K22000]
* INSL5 (122427775): insulin-like 5 [K22001]
* KISS1 (122452519): metastasis-suppressor KiSS-1 [K23140]
* UCN (122441947): urocortin [K23142]
* PTH2 (122420745): tuberoinfundibular peptide of 39 residues [K23143]
* SLURP1 (122451245): secreted Ly-6/uPAR-related protein 1 [K23681]
* UTS2B (122445133): urotensin-2B [K24267]
* ADM2 (122423913): protein ADM2 [K25343]
* LYPD6 (122453926): Ly-6/uPAR domain-containing protein 6 [K25367]
* LYPD6B (122453933): Ly-6/uPAR domain-containing protein 6B [K25368]
* 122451251: Ly-6/neurotoxin-like protein 1 [K25369]
* GPHA2 (122431124): glycoprotein hormone alpha-2 isoform X1 [K25483]
* GPHB5 (122444340): glycoprotein hormone beta-5 [K25484]
* NMS (122442557): neuromedin S [K25690]
* NPS (122446760): neuropeptide S [K25691]
* NPVF (122438477): pro-FMRFamide-related neuropeptide VF [K25692]
* SPX (122423937): spexin [K25694]
* PAQR9 (122445238): membrane progestin receptor epsilon [K26170]
* OGFRL1 (122422648): opioid growth factor receptor [K27951]
* OGFR (122448558): opioid growth factor receptor [K27951]

This pathway is Neuroactive ligand-receptor interaction - Cervus canadensis (wapiti).
KEGG pathway ccad04080
Class: Environmental Information Processing > Signaling molecules and interaction
